MapMan bin: Phytohormone action > abscisic acid > biosynthesis > neoxanthin synthase (ABA4)
Species: Arabidopsis thaliana
Database: MapMan bin assignment (PLAZA 5.0)
Identifier: 11.1.1.2
Parent bin: Phytohormone action > abscisic acid > biosynthesis

Genes assigned to this bin (1):
- ABA4 (abscisic acid (aba)-deficient 4)
